Organism: Halalkalibacter hemicellulosilyticusJCM 9152. Proteins placed by automatic annotation (unreviewed entries).

Sub-pathway: S-adenosylmethioninamine from S-adenosyl-L-methionine
Step 1 of 1: adenosylmethionine decarboxylase (EC 4.1.1.50). Genes: speH (JCM9152_1527, W4QDJ9), speD (JCM9152_2000, W4QG13)
  S-adenosyl-L-methionine + H(+) = S-adenosyl 3-(methylsulfanyl)propylamine + CO2 [RHEA:15981]

Pathway: S-adenosylmethioninamine biosynthesis (amine and polyamine biosynthesis) in Halalkalibacter hemicellulosilyticusJCM 9152.
